Clusters of the STRING functional association network
Organism: Equus caballus
Each line gives the genes, then the name.

GNG10, RAPGEF3, ADCY5, GNG3, ADCY4, ADCY2, ENTPD2, ADCY9, ADCY8, ADCY1, ADCY6, ADCY3, GNG7, ADCY7, GNAS, GNAZ, GNAL -> Adenylate cyclase activating pathway, and G-protein, gamma subunit
GNG10, ADCY5, GNG3, ADCY2, ADCY9, ADCY1, ADCY3, GNG7, GNAS, GNAZ, GNAL -> Adenylate cyclase activating pathway, and G-protein, gamma subunit
GNG3, ADCY1, ADCY3, GNG7, GNAZ, GNAL -> Adenylate cyclase activating pathway, and Prostacyclin signalling through prostacyclin receptor
GNG10, ADCY5, ADCY2, ADCY9, GNAS -> Adenylate cyclase activity, and G-protein alpha subunit, group S
RAPGEF3, ADCY4, ENTPD2, ADCY8, ADCY6, ADCY7 -> Adenylate cyclase, conserved domain, and Negative regulation of syncytium formation by plasma membrane fusion
LOC100050675, ADRB2, DRD5, ADRB3, ADRB1 -> Beta-adrenergic receptor activity, and Dopamine neurotransmitter receptor activity, coupled via Gs
HEXD, RGS21, RGS1, RGS19, THUMPD2, RGS13, RGS2, RGS4, RGS12, RGSL1, GPR183, RGS5, RGS10, RGS3, RGS6, LOC100056417, RGS9BP, CNRIP1, RGS20, RGS9, GNB5, RGS7 -> RGS domain, and Dark adaptation
HEXD, RGS21, RGS1, RGS19, THUMPD2, RGS2, RGS4, RGS12, RGS5, RGS3, RGS9BP, RGS20, RGS9, GNB5, RGS7 -> RGS, subdomain 1/3, and Dark adaptation
RGS21, RGS19, RGS4, RGS5, RGS3, RGS9BP, RGS20, RGS9, GNB5, RGS7 -> Regulator of G protein signalling domain
RGS4, RGS9BP, RGS9, GNB5, RGS7 -> Dark adaptation, and RGS7BP/RGS9BP family
RGS13, RGSL1, RGS6, LOC100056417, CNRIP1 -> Mixed, incl. Regulator of G protein signaling domain, and Regulator of G protein signaling 6/7/9/11
THRAP3, ARL6IP4, SCAF11, BCLAF1, SUB1, BCLAF3 -> THRAP3/BCLAF1 family, and Positive regulation of transcription initiation from RNA polymerase II promoter
ZBTB48, TAS1R1, ALDH4A1, GNB3, PKD1L3, GNG13, TAS1R3, CPTP, PKD2L1, TRPM5, LOC111771737, TAS2R42, TAS1R2, GNAT3, TAS1R2-2, LOC111772302 -> Sensory perception of sweet, bitter, and umami (glutamate) taste, and Polycystin domain
TAS1R1, GNB3, PKD1L3, GNG13, TAS1R3, PKD2L1, TRPM5, LOC111771737, TAS1R2, GNAT3 -> Sensory perception of sweet, bitter, and umami (glutamate) taste, and Polycystin domain
TAS1R1, GNB3, GNG13, TAS1R3, GNAT3 -> Sensory perception of umami taste, and Guanine nucleotide-binding protein, beta subunit
UCN2, UCN, CALCR, RAMP2, PTH2, ADCYAP1R1, GIP, CALCA-2, CALCA, PTH1R, RAMP1, SCT, GCGR, GHRH, CALCRL, VIP, PTH2R, PTHLH, GHRHR, GIPR, GLP1R, CRHBP, GLP2R, PTH, CRHR1, ADM2, UCN3, IAPP, ADCYAP1, VIPR2, FAP, CRH, RAMP3, VIPR1, CRHR2, SCTR, GCG, CALCB, ADM -> Class B/2 (Secretin family receptors)
CALCR, RAMP2, PTH2, ADCYAP1R1, GIP, CALCA-2, CALCA, PTH1R, RAMP1, SCT, GCGR, GHRH, CALCRL, VIP, PTH2R, PTHLH, GHRHR, GIPR, GLP1R, GLP2R, PTH, ADM2, IAPP, ADCYAP1, VIPR2, FAP, RAMP3, VIPR1, SCTR, GCG, CALCB, ADM -> Class B/2 (Secretin family receptors)
CALCR, RAMP2, ADCYAP1R1, GIP, CALCA-2, CALCA, RAMP1, SCT, GCGR, GHRH, CALCRL, VIP, GHRHR, GIPR, GLP1R, GLP2R, ADM2, IAPP, ADCYAP1, VIPR2, FAP, RAMP3, VIPR1, SCTR, GCG, CALCB, ADM -> Calcitonin-like ligand receptors, and Glucagon-type ligand receptors
ADCYAP1R1, GIP, SCT, GCGR, GHRH, VIP, GHRHR, GIPR, GLP1R, GLP2R, ADCYAP1, VIPR2, FAP, VIPR1, SCTR, GCG -> Glucagon-type ligand receptors
ADCYAP1R1, VIP, ADCYAP1, VIPR2, VIPR1 -> Vasoactive intestinal polypeptide receptor activity, and VIP/GHRH-like
GIP, GCGR, GIPR, GLP1R, GLP2R, FAP, GCG -> Cellular response to glucagon stimulus, and Gastric inhibitory peptide signaling pathway
CALCR, RAMP2, RAMP1, CALCRL, RAMP3, CALCB, ADM -> Calcitonin-like ligand receptors
PTH2, PTH1R, PTH2R, PTHLH, PTH -> Parathyroid hormone, and Parathyroid hormone receptor activity
UCN, CRHR1, UCN3, CRH, CRHR2 -> Corticotropin-releasing factor, and Corticotrophin-releasing factor receptor activity
AGTR1, CHRM5, CYSLTR2, ADRA1D, BDKRB2, CHRM1, BDKRB1, EDN3, CYSLTR1, CHRM3, AVPR1A, ADRA1B, EDN1, PLCB3, AVPR1B, GNA15, AGT, ADRA1A, OXTR, ADORA1, GNAQ, AGTR2, GRM5, GNA14, PLCB1, AVPR2, CASR, AVP, PLCB4, GPR150, GNA11, EDNRA, EDNRB, EDN2, GPRC6A, OXT, KNG1, TMIGD3, PLCB2 -> Mixed, incl. Regulation of systemic arterial blood pressure mediated by a chemical signal, and PLC-beta, PH domain
AGTR1, CHRM5, CYSLTR2, ADRA1D, CHRM1, EDN3, CYSLTR1, CHRM3, AVPR1A, ADRA1B, EDN1, PLCB3, AVPR1B, GNA15, AGT, ADRA1A, OXTR, GNAQ, AGTR2, GRM5, GNA14, PLCB1, AVPR2, CASR, AVP, PLCB4, GPR150, GNA11, EDNRA, EDNRB, EDN2, GPRC6A, OXT, PLCB2 -> Mixed, incl. Regulation of systemic arterial blood pressure mediated by a chemical signal, and PLC-beta, PH domain
AGTR1, ADRA1D, EDN3, AVPR1A, ADRA1B, EDN1, AVPR1B, AGT, ADRA1A, OXTR, AGTR2, AVPR2, AVP, EDNRA, EDNRB, EDN2, OXT -> Regulation of systemic arterial blood pressure mediated by a chemical signal, and Neurohypophysial hormone
AGTR1, ADRA1D, EDN3, ADRA1B, EDN1, AGT, ADRA1A, AGTR2, EDNRA, EDNRB, EDN2 -> Vein smooth muscle contraction, and alpha1-adrenergic receptor activity
EDN3, EDN1, EDNRA, EDNRB, EDN2 -> Vein smooth muscle contraction
AVPR1A, AVPR1B, OXTR, AVPR2, AVP, OXT -> Vasopressin-like receptors
CHRM5, CHRM1, CHRM3, PLCB3, GNA15, GNAQ, GRM5, GNA14, PLCB1, CASR, PLCB4, GNA11, GPRC6A, PLCB2 -> Mixed, incl. PLC-beta, PH domain, and G-protein alpha subunit, group Q
PLCB3, GNA15, GNAQ, GNA14, PLCB1, PLCB4, GNA11, PLCB2 -> PLC-beta, PH domain, and G-protein alpha subunit, group Q
BDKRB2, BDKRB1, ADORA1, KNG1, TMIGD3 -> Bradykinin receptor family, and Adenosine receptor
ARHGEF3, DAPP1, EML2, DYRK3, TOX2 -> Mixed, incl. Nuclear speck organization, and HELP motif
PROK2, MBOAT4, TRH, NMB, BRS3, LOC100050529, NTS, GAST, CCKBR, NPSR1, MLN, GRPR, NMBR, NTSR2, CCKAR, NMUR1, GHSR, NTSR1, GRP, NMUR2, TRHR, GHRL, NMU, NMS, PROKR2, PROKR1, PROK1, MLNR, NPS, CCK -> Mixed, incl. Neuropeptide receptor activity, and Neuropeptide hormone activity
TRH, NMB, BRS3, LOC100050529, NTS, GAST, CCKBR, NPSR1, GRPR, NMBR, NTSR2, CCKAR, NMUR1, NTSR1, GRP, NMUR2, TRHR, NMU, NMS, NPS, CCK -> Mixed, incl. Positive regulation of respiratory gaseous exchange, and Neurotensin receptor
NMB, BRS3, NTS, NPSR1, GRPR, NMBR, NTSR2, NMUR1, NTSR1, GRP, NMUR2, NMU, NMS, NPS -> Mixed, incl. Positive regulation of respiratory gaseous exchange, and Neurotensin receptor
NPSR1, NMUR1, NMUR2, NMU, NMS, NPS -> Mixed, incl. Neuromedin U binding, and Vasopressin receptor
NMB, BRS3, GRPR, NMBR, GRP -> Positive regulation of respiratory gaseous exchange
MBOAT4, MLN, GHSR, GHRL, MLNR -> Motilin/ghrelin, and Growth hormone secretagogue receptor/motilin receptor
